# Nicotine addiction - Bos mutus (wild yak)
KEGG pathway bom05033
Organism: Bos mutus (wild yak) (Eukaryotes > Animals > Mammals > Artiodactyla)
The steps and any description are KEGG's general ones. This genome's genes are matched to them by orthology.
Class: Human Diseases > Substance dependence

Interactions and regulation (reference wiring, genes placed by orthology):
  Acetylcholine activates CHRNA6.
  Nicotine binds CHRNA6.
  4-Aminobutanoate activates GABRA1 group (GABRA1, GABRA4, GABRA2, GABRA3, GABRA5, GABRA6, GABRB1, GABRB3, GABRB2, GABRG1, GABRG2, GABRG3, GABRD, GABRE, GABRQ, GABRP, GABRR2, GABRR1, GABRR3).
  Acetylcholine activates CHRNA4/CHRNB2.
  Nicotine binds CHRNA4/CHRNB2.
  Acetylcholine activates 102272741 [CHRNA7].
  Nicotine activates 102272741 [CHRNA7].
  L-Glutamate activates GRIN1 group (GRIN1, GRIN2A, GRIN2B, GRIN2C, GRIN2D, GRIN3A, GRIN3B) and GRIA1 group (GRIA1, GRIA2, GRIA3, GRIA4).

Genes:
  CACNA1A (102266763): LOW QUALITY PROTEIN: voltage-dependent P/Q-type calcium channel subunit alpha-1A [K04344]
  CHRNA4 (102269146): nicotinic acetylcholine receptor alpha-4 [K04806]
  CHRNA6 (102272873): nicotinic acetylcholine receptor alpha-6 [K04808]
  102272741: nicotinic acetylcholine receptor alpha-7 [K04809]
  CHRNB2 (102288290): nicotinic acetylcholine receptor beta-2 [K04813]
  CACNA1B (102266839): voltage-dependent N-type calcium channel subunit alpha-1B isoform X1 [K04849]
  GABRA1 (102264519): gamma-aminobutyric acid receptor subunit alpha [K05175]
  GABRA4 (102265126): gamma-aminobutyric acid receptor subunit alpha [K05175]
  GABRA2 (102267010): gamma-aminobutyric acid receptor subunit alpha [K05175]
  GABRA3 (102274915): gamma-aminobutyric acid receptor subunit alpha [K05175]
  GABRA5 (102284479): gamma-aminobutyric acid receptor subunit alpha [K05175]
  GABRA6 (102288326): gamma-aminobutyric acid receptor subunit alpha [K05175]
  GABRB1 (102264377): gamma-aminobutyric acid receptor subunit beta [K05181]
  GABRB3 (102283649): gamma-aminobutyric acid receptor subunit beta [K05181]
  GABRB2 (102287648): gamma-aminobutyric acid receptor subunit beta [K05181]
  GABRD (102269968): gamma-aminobutyric acid receptor subunit delta [K05184]
  GABRE (102277076): gamma-aminobutyric acid receptor subunit epsilon [K05185]
  GABRG1 (102267289): gamma-aminobutyric acid receptor subunit gamma [K05186]
  GABRG2 (102278309): gamma-aminobutyric acid receptor subunit gamma [K05186]
  GABRG3 (102281917): gamma-aminobutyric acid receptor subunit gamma [K05186]
  GABRP (102288071): gamma-aminobutyric acid receptor subunit pi [K05189]
  GABRR2 (102268394): gamma-aminobutyric acid receptor subunit rho [K05190]
  GABRR1 (102268663): gamma-aminobutyric acid receptor subunit rho [K05190]
  GABRR3 (102270326): gamma-aminobutyric acid receptor subunit rho [K05190]
  GABRQ (102275383): gamma-aminobutyric acid receptor subunit theta [K05192]
  GRIA1 (102268808): glutamate ionotropic receptor AMPA type subunit 1 [K05197]
  GRIA2 (102281980): glutamate ionotropic receptor AMPA type subunit 2 [K05198]
  GRIA3 (102274060): glutamate ionotropic receptor AMPA type subunit 3 [K05199]
  GRIA4 (102281705): glutamate ionotropic receptor AMPA type subunit 4 [K05200]
  GRIN1 (102276953): glutamate receptor ionotropic, NMDA 1 isoform X1 [K05208]
  GRIN2A (102283831): glutamate receptor ionotropic, NMDA 2A isoform X1 [K05209]
  GRIN2B (102273574): glutamate receptor ionotropic, NMDA 2B [K05210]
  GRIN2C (102272710): LOW QUALITY PROTEIN: glutamate receptor ionotropic, NMDA 2C [K05211]
  GRIN2D (102266852): glutamate receptor ionotropic, NMDA 2D [K05212]
  GRIN3A (102278016): glutamate receptor ionotropic, NMDA 3A [K05213]
  GRIN3B (102284948): LOW QUALITY PROTEIN: glutamate receptor ionotropic, NMDA 3B [K05214]
  SLC17A8 (102274062): solute carrier family 17 member 8 [K12302]
  SLC17A6 (102274267): solute carrier family 17 member 6 [K12302]
  SLC17A7 (102275739): solute carrier family 17 member 7 [K12302]
  SLC32A1 (102280205): solute carrier family 32 member 1 [K15015]
